Isopentenyl diphosphate biosynthesis via mevalonate pathway in Adineta ricciae

Class: Isoprenoid biosynthesis. Proteins placed by automatic annotation (unreviewed entries).

Sub-pathway: isopentenyl diphosphate from (R)-mevalonate
Step 1 of 3: mevalonate kinase (EC 2.7.1.36). Genes: XAT740_LOCUS54786 (A0A816EGL8), XAT740_LOCUS54802 (A0A816ERL4)
  (R)-mevalonate + ATP = (R)-5-phosphomevalonate + ADP + H(+) [RHEA:17065]

Not placed at a step:
Other members. Genes: XAT740_LOCUS17857 (A0A813ZY94), XAT740_LOCUS13410 (A0A814H2Q4), XAT740_LOCUS13429 (A0A814H5Y8), XAT740_LOCUS21163 (A0A814T8V2)
